MapMan bin: Multi-process regulation > Rop-GTPase regulatory system > RopGEF guanine nucleotide exchange factor activities > exchange factor (PRONE)
Species: Ananas comosus
Database: MapMan bin assignment (PLAZA 5.0)
Identifier: 27.4.3.1
Parent bin: Multi-process regulation > Rop-GTPase regulatory system > RopGEF guanine nucleotide exchange factor activities

Genes assigned to this bin (8):
Aco015418, Aco013070, Aco017048, LOC109714192, Aco021652, Aco004417, LOC109716966, Aco012020
